Urea degradation in Taibaiella soli

Class: Nitrogen metabolism. Proteins placed by automatic annotation (unreviewed entries).

Sub-pathway: CO(2) and NH(3) from urea (urease route)
Step 1 of 1: urease (EC 3.5.1.5). Genes: ureA (DN068_15115, A0A2W2AA33), ureB (DN068_15110, A0A2W2AWA9), ureC (DN068_15105, A0A2W2BWM1)
  urea + 2 H2O + H(+) = hydrogencarbonate + 2 NH4(+) [RHEA:20557]
